TRNA-queuosine biosynthesis in Pollutimonas harenae

Class: tRNA modification. Proteins placed by automatic annotation (unreviewed entries).

Member: preQ1 synthase (EC 1.7.1.13). Genes: queF (H0A62_09015, A0A853GU09)
  7-aminomethyl-7-carbaguanine + 2 NADP(+) = 7-cyano-7-carbaguanine + 2 NADPH + 3 H(+) [RHEA:13409]
Member: tRNA-guanosine(34) preQ1 transglycosylase (EC 2.4.2.29). Genes: tgt (H0A62_15625, A0A853H259)
  7-aminomethyl-7-carbaguanine + guanosine(34) in tRNA = 7-aminomethyl-7-carbaguanosine(34) in tRNA + guanine [RHEA:24104]
Member: S-adenosylmethionine:tRNA ribosyltransferase-isomerase (EC 2.4.99.17). Genes: queA (H0A62_15630, A0A853GY31)
  7-aminomethyl-7-carbaguanosine(34) in tRNA + S-adenosyl-L-methionine = epoxyqueuosine(34) in tRNA + adenine + L-methionine + 2 H(+) [RHEA:32155]
Member: epoxyqueuosine reductase (EC 1.17.99.6). Genes: queH (H0A62_09090, A0A853GYE4)
  epoxyqueuosine(34) in tRNA + AH2 = queuosine(34) in tRNA + A + H2O [RHEA:32159]
